L-proline biosynthesis in Streptomyces inhibens

Class: Amino-acid biosynthesis. Proteins placed by automatic annotation (unreviewed entries).

Sub-pathway: L-glutamate 5-semialdehyde from L-glutamate
Step 1 of 2: glutamate 5-kinase (EC 2.7.2.11). Genes: proB (DY245_37105, A0A371PTV0)
  L-glutamate + ATP = L-glutamyl 5-phosphate + ADP [RHEA:14877]
Step 2 of 2: glutamate-5-semialdehyde dehydrogenase (EC 1.2.1.41). Genes: proA (DY245_37115, A0A371PSX9)
  L-glutamate 5-semialdehyde + phosphate + NADP(+) = L-glutamyl 5-phosphate + NADPH + H(+) [RHEA:19541]

Sub-pathway: L-proline from L-glutamate 5-semialdehyde
Step 1 of 1: pyrroline-5-carboxylate reductase (EC 1.5.1.2). Genes: proC (DY245_36735, A0A371PT38)
  L-proline + NADP(+) = (S)-1-pyrroline-5-carboxylate + NADPH + 2 H(+) [RHEA:14109]
  L-proline + NAD(+) = (S)-1-pyrroline-5-carboxylate + NADH + 2 H(+) [RHEA:14105]

Not placed at a step:
Other members. Genes: rocD (DY245_09025, A0A371Q7J1), rocD (DY245_08040, A0A371Q8M0)
